Organism: Chenopodium quinoa
Source: MapMan bin assignment (MapMan store resource 546)

Genes assigned to this bin (1):
- aur62031275-ra

MapMan bin: RNA processing > RNA homeostasis > Exon Junction complex (EJC) > core components > helicase component eIF4A3
Identifier: 16.4.5.1.1
Parent bin: RNA processing > RNA homeostasis > Exon Junction complex (EJC) > core components
